A KEGG organism pathway
Organism: Brachybacterium kimchii (Prokaryotes > Bacteria > Actinomycetota > Brachybacterium)
Projected from a reference pathway through KEGG orthologs, so not all of it need apply to this organism.

[Reaction sequence 1]
1) L-Serine => O-Acetyl-L-serine. L-Serine + Acetyl-CoA <=> O-Acetyl-L-serine + CoA (R00586, EC 2.3.1.30). Catalysed by serine O-acetyltransferase: cysE (M4486_07520).
2) O-Acetyl-L-serine + Hydrogen sulfide => L-Cysteine. O-Acetyl-L-serine + Hydrogen sulfide <=> L-Cysteine + Acetate (R00897, EC 2.5.1.47). Catalysed by cysteine synthase: M4486_02235, cysK (M4486_07525).

[Further reactions]
Thiosulfate => Sulfite. Thiosulfate + Cyanide ion <=> Sulfite + Thiocyanate (R01931, EC 2.8.1.1). Catalysed by thiosulfate/3-mercaptopyruvate sulfurtransferase: M4486_15905, M4486_17495.
L-Homoserine => O-Succinyl-L-homoserine. Succinyl-CoA + L-Homoserine <=> CoA + O-Succinyl-L-homoserine (R01777, EC 2.3.1.46). Catalysed by homoserine O-acetyltransferase/O-succinyltransferase: M4486_06525.
Alkanesulfonate => Sulfite. Alkanesulfonate + Reduced FMN + Oxygen <=> Aldehyde + FMN + Sulfite + H2O (R07210, EC 1.14.14.5). Catalysed by FMN reductase: M4486_11815.
Dimethyl sulfone => Methanesulfonic acid. Dimethyl sulfone + 2 Reduced FMN + 2 Oxygen <=> Methanesulfonic acid + Formaldehyde + 2 FMN + 2 H2O (R10203, EC 1.14.14.35). Catalysed by dimethylsulfone monooxygenase: sfnG (M4486_18370).
Methanesulfonic acid => Sulfite. Methanesulfonic acid + Reduced FMN + Oxygen <=> FMN + Sulfite + H2O + Formaldehyde (R10206, EC 1.14.14.34, 1.14.14.5). Catalysed by FMN reductase: M4486_11815.

[Other genes on the map]
M4486_10565: ABC transporter substrate-binding protein [K15551]
M4486_10560: ABC transporter permease [K15552]
M4486_18355: aliphatic sulfonate ABC transporter substrate-binding protein [K15553]
M4486_18360: ABC transporter permease [K15554]
M4486_10570: ABC transporter ATP-binding protein [K15555; EC 7.6.2.14]
M4486_18350: ABC transporter ATP-binding protein [K15555; EC 7.6.2.14]

This pathway is Sulfur metabolism - Brachybacterium kimchii.
KEGG pathway bki00920
Class: Metabolism > Energy metabolism

[Modules complete in this genome]
Cysteine biosynthesis, serine => cysteine (M00021)
